# Protein modification > lipidation > glycophosphatidylinositol (GPI) anchor addition > GPI pre-assembly > GPI N-acetylglucosamine transferase complex > component PIG-Q

Organism: Punica granatum
Source: MapMan bin assignment (PLAZA 5.0)

Genes assigned to this bin (1):
- PGR031G3404

Identifier: 18.3.4.1.1.5
Parent bin: Protein modification > lipidation > glycophosphatidylinositol (GPI) anchor addition > GPI pre-assembly > GPI N-acetylglucosamine transferase complex
